Siroheme biosynthesis in Phaeoacremonium minimum UCRPA7

Class: Porphyrin-containing compound metabolism. Proteins placed by automatic annotation (unreviewed entries).

Sub-pathway: sirohydrochlorin from precorrin-2
Step 1 of 1: precorrin-2 dehydrogenase (EC 1.3.1.76). Genes: UCRPA7_5070 (R8BJ91)
  precorrin-2 + NAD(+) = sirohydrochlorin + NADH + 2 H(+) [RHEA:15613]
